Hopanoid biosynthesis in Streptomyces mesophilus

Class: Secondary metabolite biosynthesis. Proteins placed by automatic annotation (unreviewed entries).

Other members. Genes: shc (G6045_04095, A0A6G4XDE0)
